Organism: Spirodela polyrhiza
Source: MapMan bin assignment (PLAZA 5.0)

Genes assigned to this bin (2):
- Spipo11G0015200
- Spipo3G0070500

MapMan bin: Vesicle trafficking > post-Golgi trafficking > target membrane fusion > membrane fusion complexes > Qb-type SNARE components > NPSN-group component
Identifier: 22.3.5.1.2.4
Parent bin: Vesicle trafficking > post-Golgi trafficking > target membrane fusion > membrane fusion complexes > Qb-type SNARE components
